Amino acid metabolism > biosynthesis > aspartate family > asparagine
Setaria italica, MapMan bin assignment (PLAZA 5.0)

Identifier: 4.1.2.1
Parent bin: Amino acid metabolism > biosynthesis > aspartate family
Child terms with annotated genes: Amino acid metabolism > biosynthesis > aspartate family > asparagine > glutamine-dependent asparagine synthetase (3); Amino acid metabolism > biosynthesis > aspartate family > asparagine > L-asparaginase (2); Amino acid metabolism > biosynthesis > aspartate family > asparagine > asparagine aminotransaminase (1); Amino acid metabolism > biosynthesis > aspartate family > asparagine > omega-amidase (2)

Amino acid metabolism > biosynthesis > aspartate family > asparagine > glutamine-dependent asparagine synthetase (3):
- Seita.9G440900
- Seita.3G244300
- Seita.9G423200

Amino acid metabolism > biosynthesis > aspartate family > asparagine > L-asparaginase (2):
- Seita.7G264800
- Seita.9G175000

Amino acid metabolism > biosynthesis > aspartate family > asparagine > asparagine aminotransaminase (1):
- Seita.6G202400

Amino acid metabolism > biosynthesis > aspartate family > asparagine > omega-amidase (2):
Seita.4G086100, Seita.9G520800
